Organism: Mycobacterium avium subsp. hominissuis. Proteins placed by automatic annotation (unreviewed entries).

Sub-pathway: L-leucine from 3-methyl-2-oxobutanoate
Step 1 of 4: 2-isopropylmalate synthase (EC 2.3.3.13). Genes: leuA (DFS55_22955, A0A2A3L693)
  3-methyl-2-oxobutanoate + acetyl-CoA + H2O = (2S)-2-isopropylmalate + CoA + H(+) [RHEA:21524]
Step 2 of 4: 3-isopropylmalate dehydratase (EC 4.2.1.33). Genes: leuD (DFS55_07440, A0A2U2E311), leuC (DFS55_07435, A0A3B6X6J9)
  (2R,3S)-3-isopropylmalate = (2S)-2-isopropylmalate [RHEA:32287]
Step 3 of 4: 3-isopropylmalate dehydrogenase (EC 1.1.1.85). Genes: leuB (DFS55_07395, A0A3B6X5R1)
  (2R,3S)-3-isopropylmalate + NAD(+) = 4-methyl-2-oxopentanoate + CO2 + NADH [RHEA:32271]
Step 4 of 4: branched-chain-amino-acid transaminase (EC 2.6.1.42). Genes: DFS55_14975 (A0A2A3L3I0)
  L-leucine + 2-oxoglutarate = 4-methyl-2-oxopentanoate + L-glutamate [RHEA:18321]
  L-valine + 2-oxoglutarate = 3-methyl-2-oxobutanoate + L-glutamate [RHEA:24813]
  L-isoleucine + 2-oxoglutarate = (S)-3-methyl-2-oxopentanoate + L-glutamate [RHEA:24801]

Pathway: L-leucine biosynthesis (amino-acid biosynthesis) in Mycobacterium avium subsp. hominissuis.
